MapMan bin: Lipid metabolism > glycerolipid biosynthesis > phosphatidylethanolamine > mitochondrial phosphatidylserine decarboxylation pathway > membrane juxtaposition-dependent route > MICOS complex > component Mic60
Species: Populus trichocarpa
Database: MapMan bin assignment (PLAZA 5.0)
Identifier: 5.2.4.3.2.1.1
Parent bin: Lipid metabolism > glycerolipid biosynthesis > phosphatidylethanolamine > mitochondrial phosphatidylserine decarboxylation pathway > membrane juxtaposition-dependent route > MICOS complex

Genes assigned to this bin (2):
- LOC7490234 (MICOS complex subunit MIC60)
- LOC7486320 (MICOS complex subunit MIC60)
